Organism: Sorghum bicolor
Source: PlantRegMap
Method: promoter scan with the factor's binding motif, no further support

Genes with the motif in their promoter (213):
Sobic.001G043100 Sobic.001G050000 Sobic.001G050100 Sobic.001G070500 Sobic.001G107900 Sobic.001G124900 Sobic.001G132500 Sobic.001G135500 Sobic.001G152600 Sobic.001G181100 Sobic.001G207400 Sobic.001G238700 Sobic.001G252300 Sobic.001G276300 Sobic.001G284475 Sobic.001G301200 Sobic.001G307600 Sobic.001G312600 Sobic.001G333400 Sobic.001G358200 Sobic.001G381200 Sobic.001G383350 Sobic.001G389800 Sobic.001G404900 Sobic.001G423200
Sobic.001G446900 Sobic.001G469300 Sobic.001G486700 Sobic.001G505600 Sobic.001G517100 Sobic.002G001500 Sobic.002G030575 Sobic.002G047900 Sobic.002G057700 Sobic.002G066000 Sobic.002G115100 Sobic.002G117900 Sobic.002G176900 Sobic.002G184900 Sobic.002G190300 Sobic.002G193400 Sobic.002G199900 Sobic.002G201500 Sobic.002G218400 Sobic.002G236000 Sobic.002G242500 Sobic.002G244100 Sobic.002G248600 Sobic.002G265500 Sobic.002G288500
Sobic.002G289300 Sobic.002G293950 Sobic.002G327900 Sobic.002G333200 Sobic.002G335200 Sobic.002G351400 Sobic.002G393400 Sobic.002G394433 Sobic.002G411200 Sobic.002G428100 Sobic.002G429000 Sobic.002G430700 Sobic.003G005600 Sobic.003G013400 Sobic.003G019700 Sobic.003G045800 Sobic.003G048500 Sobic.003G116700 Sobic.003G166001 Sobic.003G188000 Sobic.003G199650 Sobic.003G213000 Sobic.003G230500 Sobic.003G250160 Sobic.003G251800
Sobic.003G255500 Sobic.003G263600 Sobic.003G275100 Sobic.003G282100 Sobic.003G283250 Sobic.003G289900 Sobic.003G310900 Sobic.003G312000 Sobic.003G315500 Sobic.003G334400 Sobic.003G348700 Sobic.003G357800 Sobic.003G370900 Sobic.003G386900 Sobic.003G387200 Sobic.003G389200 Sobic.003G394200 Sobic.003G397100 Sobic.004G016900 Sobic.004G051100 Sobic.004G057200 Sobic.004G069200 Sobic.004G070800 Sobic.004G085300 Sobic.004G103500
Sobic.004G116050 Sobic.004G123600 Sobic.004G132900 Sobic.004G145550 Sobic.004G153200 Sobic.004G187600 Sobic.004G206700 Sobic.004G221500 Sobic.004G236000 Sobic.004G251200 Sobic.004G252250 Sobic.004G272900 Sobic.004G275600 Sobic.004G279500 Sobic.004G289700 Sobic.004G316700 Sobic.004G332000 Sobic.004G352500 Sobic.005G007101 Sobic.005G022600 Sobic.005G025900 Sobic.005G030500 Sobic.005G033400 Sobic.005G033700 Sobic.005G048200
Sobic.005G066700 Sobic.005G066800 Sobic.005G074300 Sobic.005G076200 Sobic.005G082500 Sobic.005G085200 Sobic.005G089700 Sobic.005G104800 Sobic.005G110433 Sobic.005G203000 Sobic.005G207000 Sobic.005G217700 Sobic.005G218300 Sobic.005G219900 Sobic.006G002300 Sobic.006G009900 Sobic.006G013900 Sobic.006G026200 Sobic.006G089700 Sobic.006G124700 Sobic.006G127700 Sobic.006G174000 Sobic.006G187300 Sobic.006G199300 Sobic.006G202600
Sobic.006G221400 Sobic.006G225400 Sobic.006G264800 Sobic.006G269400 Sobic.007G001700 Sobic.007G002900 Sobic.007G043200 Sobic.007G049900 Sobic.007G060800 Sobic.007G063800 Sobic.007G090415 Sobic.007G090418 Sobic.007G097300 Sobic.007G139850 Sobic.007G166200 Sobic.007G180600 Sobic.007G185300 Sobic.007G211600 Sobic.008G035900 Sobic.008G041500 Sobic.008G052000 Sobic.008G054900 Sobic.008G094800 Sobic.008G100000 Sobic.008G118400
Sobic.008G137100 Sobic.008G143100 Sobic.008G172700 Sobic.008G179500 Sobic.008G185600 Sobic.008G191300 Sobic.009G007800 Sobic.009G019900 Sobic.009G038501 Sobic.009G074900 Sobic.009G075000 Sobic.009G117800 Sobic.009G125100 Sobic.009G147600 Sobic.009G152200 Sobic.009G158000 Sobic.009G161451 Sobic.009G185000 Sobic.009G208600 Sobic.009G214800 Sobic.009G217450 Sobic.009G217500 Sobic.009G220500 Sobic.009G222100 Sobic.009G224000
Sobic.009G258500 Sobic.010G014200 Sobic.010G045200 Sobic.010G060400 Sobic.010G106300 Sobic.010G112401 Sobic.010G133275 Sobic.010G146350 Sobic.010G167200 Sobic.010G193900 Sobic.010G218200 Sobic.010G254700 Sobic.010G269300

Regulon: Sobic.001G163800 targets
